L-serine biosynthesis in Barrientosiimonas humi

Class: Amino-acid biosynthesis. Proteins placed by automatic annotation (unreviewed entries).

Sub-pathway: L-serine from 3-phospho-D-glycerate
Step 1 of 3: phosphoglycerate dehydrogenase (EC 1.1.1.95); 2-oxoglutarate reductase (EC 1.1.1.399). Genes: FB554_0889 (A0A542XAA6)
  (2R)-3-phosphoglycerate + NAD(+) = 3-phosphooxypyruvate + NADH + H(+) [RHEA:12641]
  (R)-2-hydroxyglutarate + NAD(+) = 2-oxoglutarate + NADH + H(+) [RHEA:49612]
Step 2 of 3: phosphoserine transaminase (EC 2.6.1.52). Genes: serC (FB554_2512, A0A542XEU8)
  O-phospho-L-serine + 2-oxoglutarate = 3-phosphooxypyruvate + L-glutamate [RHEA:14329]
  4-(phosphooxy)-L-threonine + 2-oxoglutarate = (R)-3-hydroxy-2-oxo-4-phosphooxybutanoate + L-glutamate [RHEA:16573]
Step 3 of 3: phosphoserine phosphatase (EC 3.1.3.3). Genes: FB554_1384 (A0A542XBM4)
  O-phospho-L-serine + H2O = L-serine + phosphate [RHEA:21208]
  O-phospho-D-serine + H2O = D-serine + phosphate [RHEA:24873]
